Pathway: beta-Alanine metabolism - Phalaenopsis equestris
KEGG pathway peq00410
Organism: Phalaenopsis equestris (Eukaryotes > Plants > Monocots > Orchid family)
Genes are placed on KEGG's reference pathway by orthology. The organism may not use every step.
Class: Metabolism > Metabolism of other amino acids

Pyrimidine degradation, uracil => beta-alanine, thymine => 3-aminoisobutanoate (module M00046, complete in this genome)
(1) Uracil <=> 5,6-Dihydrouracil. 5,6-Dihydrouracil + NADP+ <=> Uracil + NADPH + H+ (R00978, EC 1.3.1.2). Catalysed by dihydropyrimidine dehydrogenase (NADP+): 110029968.
(2) 5,6-Dihydrouracil <=> 3-Ureidopropionate. 5,6-Dihydrouracil + H2O <=> 3-Ureidopropionate (R02269, EC 3.5.2.2). Catalysed by dihydropyrimidinase: 110022076.
(3) 3-Ureidopropionate <=> beta-Alanine. 3-Ureidopropionate + H2O <=> beta-Alanine + CO2 + Ammonia (R00905, EC 3.5.1.6). Catalysed by beta-ureidopropionase: 110027040.
(4) New starting compound: Thymine => (R)-5,6-Dihydrothymine. (R)-5,6-Dihydrothymine + NADP+ <=> Thymine + NADPH + H+ (R01415, EC 1.3.1.2). Catalysed by dihydropyrimidine dehydrogenase (NADP+): 110029968.
(5) (R)-5,6-Dihydrothymine => (R)-3-Ureidoisobutyrate. (R)-5,6-Dihydrothymine + H2O <=> (R)-3-Ureidoisobutyrate (R03055, EC 3.5.2.2). Catalysed by dihydropyrimidinase: 110022076.
(6) (R)-3-Ureidoisobutyrate => (R)-3-Amino-2-methylpropanoate. (R)-3-Ureidoisobutyrate + H2O <=> (R)-3-Amino-2-methylpropanoate + CO2 + Ammonia (R04666, EC 3.5.1.6). Catalysed by beta-ureidopropionase: 110027040.

Malonate semialdehyde pathway, propanoyl-CoA => acetyl-CoA (module M00013, partly present)
(1) Propanoyl-CoA <=> Propenoyl-CoA. Propanoyl-CoA + Oxygen <=> Propenoyl-CoA + Hydrogen peroxide (R12356, EC 1.3.3.6). Catalysed by acyl-CoA oxidase: 110022001, 110023866, 110028361, 110028379, 110036141.
(2) Propenoyl-CoA <=> 3-Hydroxypropionyl-CoA. 3-Hydroxypropionyl-CoA <=> Propenoyl-CoA + H2O (R03045, EC 4.2.1.17). Catalysed by enoyl-CoA hydratase: 110019283.
(3) 3-Hydroxypropionyl-CoA <=> 3-Hydroxypropanoate. 3-Hydroxypropanoate + CoA <=> 3-Hydroxypropionyl-CoA + H2O (R03158, EC 3.1.2.4). Catalysed by 3-hydroxyisobutyryl-CoA hydrolase: 110017839, 110018168, 110023097, 110028144, 110036557, 110039455.
(4) 3-Hydroxypropanoate <=> 3-Oxopropanoate. 3-Hydroxypropanoate + NAD+ <=> 3-Oxopropanoate + NADH + H+ (R01608, EC 1.1.1.59). Catalysed by 3-hydroxyisobutyrate/3-hydroxypropionate dehydrogenase: 110023183.
(5) 3-Oxopropanoate => Acetyl-CoA. 3-Oxopropanoate + CoA + NAD+ <=> Acetyl-CoA + CO2 + NADH + H+ (R00705, EC 1.2.1.18, 1.2.1.27). Catalysed by malonate-semialdehyde dehydrogenase (acetylating) / methylmalonate-semialdehyde dehydrogenase: 110030729. Alternatively: 3-Oxopropanoate + CoA + NADP+ <=> Acetyl-CoA + CO2 + NADPH + H+ (R00706, EC 1.2.1.18). Catalysed by malonate-semialdehyde dehydrogenase (acetylating) / methylmalonate-semialdehyde dehydrogenase: 110030729.

Further reactions
  beta-Alanine => Pantothenate. ATP + (R)-Pantoate + beta-Alanine <=> AMP + Diphosphate + Pantothenate (R02473, EC 6.3.2.1). Catalysed by pantoate--beta-alanine ligase: 110037812.
  L-Aspartate => beta-Alanine. L-Aspartate <=> beta-Alanine + CO2 (R00489, EC 4.1.1.15). Catalysed by glutamate decarboxylase: 110021898, 110022221, 110022223.
  Malonyl-CoA => Acetyl-CoA. Malonyl-CoA <=> Acetyl-CoA + CO2 (R00233, EC 4.1.1.9). Catalysed by malonyl-CoA decarboxylase: 110023312.
  Spermine => Spermidine + 3-Aminopropanal. Spermine + Oxygen + H2O <=> Spermidine + 3-Aminopropanal + Hydrogen peroxide (R09076, EC 1.5.3.16, 1.5.3.17). Catalysed by spermine oxidase: 110026874, 110027806; polyamine oxidase: 110020682; polyamine oxidase: 110019083, 110020947, 110023934.
  3-Aminopropanal => beta-Alanine. 3-Aminopropanal + NAD+ + H2O <=> beta-Alanine + NADH + H+ (R00904, EC 1.2.1.3). Catalysed by aldehyde dehydrogenase (NAD+): 110018174, 110030263, 110033053, 110033057, 110033634, 110038308; aldehyde dehydrogenase family 7 member A1: 110026035.
  Spermidine => 1,3-Diaminopropane + 4-Aminobutyraldehyde. Spermidine + Oxygen + H2O <=> 1,3-Diaminopropane + 4-Aminobutyraldehyde + Hydrogen peroxide (R01914, EC 1.5.3.14). Catalysed by polyamine oxidase: 110020682.
  4-Aminobutyraldehyde => 4-Aminobutanoate. 4-Aminobutyraldehyde + NAD+ + H2O <=> 4-Aminobutanoate + NADH + H+ (R02549, EC 1.2.1.3). Catalysed by aldehyde dehydrogenase (NAD+): 110018174, 110030263, 110033053, 110033057, 110033634, 110038308; aldehyde dehydrogenase family 7 member A1: 110026035.
  1,3-Diaminopropane => 3-Aminopropanal. 1,3-Diaminopropane + Oxygen + H2O <=> 3-Aminopropanal + Ammonia + Hydrogen peroxide (R03139, EC 1.4.3.21). Catalysed by primary-amine oxidase: 110021265, 110025500, 110027977, 110035221, 110036307.
  Spermidine => 3-Aminopropanal. Spermidine + Oxygen + H2O <=> Putrescine + 3-Aminopropanal + Hydrogen peroxide (R09077, EC 1.5.3.17). Catalysed by polyamine oxidase: 110019083, 110020947, 110023934.

Modules complete in this genome
  Pyrimidine degradation, uracil => beta-alanine, thymine => 3-aminoisobutanoate (M00046)
